Organism: Chenopodium quinoa
Source: MapMan bin assignment (MapMan store resource 546)

Genes assigned to this bin (15):
aur62009020-ra aur62033802-ra aur62026285-ra aur62033801-ra aur62013137-ra aur62002824-ra aur62029905-ra aur62037287-ra aur62029904-ra aur62013135-ra aur62023282-ra aur62010142-ra aur62026478-ra aur62010140-ra aur62013134-ra

MapMan bin: Protein modification > phosphorylation > TKL protein kinase superfamily > protein kinase (LRK10-1-like)
Identifier: 18.4.1.20
Parent bin: Protein modification > phosphorylation > TKL protein kinase superfamily
